Carbohydrate-active enzymes of one genome, by CAZy family (locus or protein name [GenBank protein]).
Glycoside Hydrolases (GH) in 8 proteins; GlycosylTransferases (GT) in 35 proteins; Carbohydrate Esterases (CE) in 2 proteins; Carbohydrate-Binding Modules (CBM) in 1 proteins

GH3
  G6688_06225 (NagZ) [QWD22693.1]
GH23
  G6688_08690 [QWD23346.1]
  G6688_01905 [QWD21921.1]
  G6688_05290 [QWD23302.1]
GH33
  G6688_06040 [QWD22658.1]
GH102
  G6688_00815 [QWD21729.1]
GH103
  G6688_06465 [QWD22739.1]
GT2
  G6688_02235 [QWD21982.1]
  G6688_01320 [QWD21818.1]
  G6688_01720 [QWD21890.1]
  G6688_05890 (PgaC) [QWD22631.1]
  G6688_07145 (fragment) [QWD22860.1]
  G6688_01665 [QWD21879.1]
  G6688_06120 [QWD22674.1]
  G6688_01740 [QWD21894.1]
  G6688_05875 (PgaC) [QWD22628.1]
  G6688_01715 [QWD21889.1]
  G6688_02240 [QWD21983.1]
GT4
  G6688_05145 [QWD22500.1]
  G6688_07890 [QWD22995.1]
  G6688_01750 [QWD21896.1]
  G6688_07155 [QWD22862.1]
GT9
  G6688_01360 (WaaC) [QWD21825.1]
  G6688_02230 [QWD21981.1]
  G6688_07860 (WaaF) [QWD22990.1]
GT11
  G6688_01710 [QWD21888.1]
GT17
  G6688_01325 [QWD21819.1]
GT19
  G6688_03080 (LpxB) [QWD22136.1]
GT28
  G6688_00900 (MurG) [QWD23230.1]
GT30
  G6688_07730 [QWD22965.1]
GT41
  G6688_07895 [QWD22996.1]
  G6688_07770 [QWD22973.1]
  G6688_00640 [QWD21697.1]
  G6688_07775 [QWD22974.1]
GT51
  G6688_00495 [QWD21670.1]
  G6688_01160 (MtgA) [QWD21789.1]
GT83
  G6688_06110 [QWD22672.1]
GT104
  G6688_06215 (EarP) [QWD22691.1]
GT119
  G6688_00895 (FtsW) [QWD21743.1]
  G6688_08820 (RodA) [QWD23164.1]
GTnc
  G6688_01660 [QWD21878.1]
  G6688_01300 [QWD21814.1]
CE4+GH153
  G6688_05900 (PgaB) [QWD22633.1]
CE11
  G6688_00935 [QWD23231.1]
CBM50
  G6688_03575 [QWD22231.1]

The entry described above is Polynucleobacter paneuropaeus AP-Vara3-400C-C6.